One subsystem of EMBL GEMs Thermomonospora chromogena DSM 43794, a genome-scale metabolic model of Thermomonospora chromogena DSM 43794: 78 reactions and 37 genes.
The model file names no subsystems; reactions are grouped by the subsystem or pathway that their identifiers have in BiGG, VMH, KEGG or MetaCyc, so a group may be only a fragment of its pathway.

- Acetoacetyl-ACP + H+ + NADPH <-> (3R)-3-Hydroxyacyl-[acyl-carrier protein] + NADP+ in the cytosol. 3-oxoacyl-[acyl-carrier-protein] reductase (n-C4:0) (EC 1.1.1.100), encoded by WP_093257260.1 or WP_093257265.1 or WP_093259081.1 or WP_093261262.1 or WP_093263520.1 or WP_093263860.1.
- (3R)-3-Hydroxyacyl-[acyl-carrier protein] -> But-2-enoyl-[acyl-carrier protein] + H2O in the cytosol. 3-hydroxyacyl-[acyl-carrier-protein] dehydratase (n-C4:0) (EC 4.2.1.58), no gene assigned.
- But-2-enoyl-[acyl-carrier protein] + H+ + NADPH -> Butyryl-ACP (n-C4:0ACP) + NADP+ in the cytosol. Enoyl-[acyl-carrier-protein] reductase (NADPH) (n-C4:0) (EC 2.3.1.86), no gene assigned.
- Butyryl-ACP (n-C4:0ACP) + H+ + Malonyl-[acyl-carrier protein] -> 3-Oxohexanoyl-[acyl-carrier protein] + Acyl carrier protein + CO2 in the cytosol. 3-oxoacyl-[acyl-carrier-protein] synthase (n-C6:0) (EC 2.3.1.86), encoded by WP_093256679.1 or WP_093262519.1 or WP_093262562.1.
- 3-Oxohexanoyl-[acyl-carrier protein] + H+ + NADPH <-> (R)-3-Hydroxyhexanoyl-[acyl-carrier protein] + NADP+ in the cytosol. 3-oxoacyl-[acyl-carrier-protein] reductase (n-C6:0) (EC 2.3.1.86), encoded by WP_093257260.1 or WP_093257265.1 or WP_093259081.1 or WP_093261262.1 or WP_093263520.1 or WP_093263860.1.
- (R)-3-Hydroxyhexanoyl-[acyl-carrier protein] -> H2O + Trans-Hex-2-enoyl-[acyl-carrier protein] in the cytosol. 3-hydroxyacyl-[acyl-carrier-protein] dehydratase (n-C6:0) (EC 4.2.1.59), no gene assigned.
- H+ + NADH + Trans-Hex-2-enoyl-[acyl-carrier protein] -> Hexanoyl-ACP (n-C6:0ACP) + NAD+ in the cytosol. Enoyl-[acyl-carrier-protein] reductase (NADH) (n-C6:0) (EC 2.3.1.-), no gene assigned.
- H+ + Hexanoyl-ACP (n-C6:0ACP) + Malonyl-[acyl-carrier protein] -> 3-Oxooctanoyl-[acyl-carrier protein] + Acyl carrier protein + CO2 in the cytosol. 3-oxoacyl-[acyl-carrier-protein] synthase (n-C8:0) (EC 2.3.1.86), encoded by WP_093256679.1 or WP_093262519.1 or WP_093262562.1.
- 3-Oxooctanoyl-[acyl-carrier protein] + H+ + NADPH <-> (R)-3-Hydroxyoctanoyl-[acyl-carrier protein] + NADP+ in the cytosol. 3-oxoacyl-[acyl-carrier-protein] reductase (n-C8:0) (EC 2.3.1.86), encoded by WP_093257260.1 or WP_093257265.1 or WP_093259081.1 or WP_093261262.1 or WP_093263520.1 or WP_093263860.1.
- Acyl carrier protein + ATP + Tetradecanoate (n-C14:0) -> AMP + Myristoyl-ACP (n-C14:0ACP) + Diphosphate in the cytosol. Acyl-[acyl-carrier-protein] synthetase (n-C14:0) (EC 6.2.1.20), no gene assigned.
- H+ + Malonyl-[acyl-carrier protein] + Myristoyl-ACP (n-C14:0ACP) -> 3-Oxohexadecanoyl-[acyl-carrier protein] + Acyl carrier protein + CO2 in the cytosol. 3-oxoacyl-[acyl-carrier-protein] synthase (n-C16:0) (EC 2.3.1.86), encoded by WP_093256679.1 or WP_093262519.1 or WP_093262562.1.
- 3-Oxohexadecanoyl-[acyl-carrier protein] + H+ + NADPH <-> R-3-hydroxypalmitoyl-[acyl-carrier protein] + NADP+ in the cytosol. 3-oxoacyl-[acyl-carrier-protein] reductase (n-C16:0) (EC 2.3.1.86), encoded by WP_093257260.1 or WP_093257265.1 or WP_093259081.1 or WP_093261262.1 or WP_093263520.1 or WP_093263860.1.
- R-3-hydroxypalmitoyl-[acyl-carrier protein] -> H2O + Trans-Hexadec-2-enoyl-[acyl-carrier protein] in the cytosol. 3-hydroxyacyl-[acyl-carrier-protein] dehydratase (n-C16:0) (EC 4.2.1.59), no gene assigned.
- H+ + NADH + Trans-Hexadec-2-enoyl-[acyl-carrier protein] -> NAD+ + Palmitoyl-ACP (n-C16:0ACP) in the cytosol. Enoyl-[acyl-carrier-protein] reductase (NADH) (n-C16:0) (EC 1.3.1.9), no gene assigned.
- H+ + Malonyl-[acyl-carrier protein] + Palmitoyl-ACP (n-C16:0ACP) -> 3-Oxooctadecanoyl-[acyl-carrier protein] + Acyl carrier protein + CO2 in the cytosol. 3-oxoacyl-[acyl-carrier-protein] synthase (n-C18:0) (EC 2.3.1.41), encoded by WP_093256679.1 or WP_093262519.1 or WP_093262562.1.
- 3-Oxooctadecanoyl-[acyl-carrier protein] + H+ + NADPH <-> (R)-3-Hydroxyoctadecanoyl-[acyl-carrier protein] + NADP+ in the cytosol. 3-oxoacyl-[acyl-carrier-protein] reductase (n-C18:0) (EC 1.1.1.100), encoded by WP_093257260.1 or WP_093257265.1 or WP_093259081.1 or WP_093261262.1 or WP_093263520.1 or WP_093263860.1.
- (R)-3-Hydroxyoctadecanoyl-[acyl-carrier protein] -> H2O + Trans-octadec-2-enoyl-[acyl-carrier protein] in the cytosol. 3-hydroxyacyl-[acyl-carrier-protein] dehydratase (n-C18:0) (EC 4.2.1.61), no gene assigned.
- H+ + NADH + Trans-octadec-2-enoyl-[acyl-carrier protein] -> NAD+ + Octadecanoyl-ACP (n-C18:0ACP) in the cytosol. Enoyl-[acyl-carrier-protein] reductase (NADH) (n-C18:0) (EC 1.3.1.9), no gene assigned.
- Acyl carrier protein + ATP + Tetradecenoate (n-C14:1) -> AMP + Diphosphate + Cis-tetradec-7-enoyl-[acyl-carrier protein] (n-C14:1) in the cytosol. Acyl-[acyl-carrier-protein] synthetase  (n-C14:1) (EC 6.2.1.20), no gene assigned.
- H+ + Malonyl-[acyl-carrier protein] + Cis-tetradec-7-enoyl-[acyl-carrier protein] (n-C14:1) -> 3-oxo-cis-palm-9-eoyl-[acyl-carrier protein] + Acyl carrier protein + CO2 in the cytosol. 3-oxoacyl-[acyl-carrier-protein] synthase (n-C16:1) (EC 2.3.1.41), encoded by WP_093256679.1 or WP_093262519.1 or WP_093262562.1.
- 3-oxo-cis-palm-9-eoyl-[acyl-carrier protein] + H+ + NADPH -> (R)-3-hydroxy-cis-palm-9-eoyl-[acyl-carrier protein] + NADP+ in the cytosol. 3-oxoacyl-[acyl-carrier-protein] reductase (n-C16:1) (EC 1.1.1.100), encoded by WP_093257260.1 or WP_093257265.1 or WP_093259081.1 or WP_093261262.1 or WP_093263520.1 or WP_093263860.1.
- (R)-3-hydroxy-cis-palm-9-eoyl-[acyl-carrier protein] -> H2O + Trans-3-cis-9-palmitoleoyl-[acyl-carrier protein] in the cytosol. 3-hydroxyacyl-[acyl-carrier-protein] dehydratase (n-C16:1) (EC 4.2.1.61), no gene assigned.
- H+ + NADH + Trans-3-cis-9-palmitoleoyl-[acyl-carrier protein] -> Cis-hexadec-9-enoyl-[acyl-carrier protein] (n-C16:1) + NAD+ in the cytosol. Enoyl-[acyl-carrier-protein] reductase (NADH) (n-C16:1) (EC 1.3.1.9), no gene assigned.
- H+ + Cis-hexadec-9-enoyl-[acyl-carrier protein] (n-C16:1) + Malonyl-[acyl-carrier protein] -> 3-oxo-cis-vacc-11-enoyl-[acyl-carrier protein] + Acyl carrier protein + CO2 in the cytosol. 3-oxoacyl-[acyl-carrier-protein] synthase (n-C18:1) (EC 2.3.1.179), encoded by WP_093256679.1 or WP_093262519.1 or WP_093262562.1.
- 3-oxo-cis-vacc-11-enoyl-[acyl-carrier protein] + H+ + NADPH -> (R)-3-hydroxy-cis-vacc-11-enoyl-[acyl-carrier protein] + NADP+ in the cytosol. 3-oxoacyl-[acyl-carrier-protein] reductase (n-C18:1) (EC 1.1.1.100), encoded by WP_093257260.1 or WP_093257265.1 or WP_093259081.1 or WP_093261262.1 or WP_093263520.1 or WP_093263860.1.
- (R)-3-hydroxy-cis-vacc-11-enoyl-[acyl-carrier protein] -> H2O + Trans-3-cis-11-vacceoyl-[acyl-carrier protein] in the cytosol. 3-hydroxyacyl-[acyl-carrier-protein] dehydratase (n-C18:1) (EC 4.2.1.61), no gene assigned.
- H+ + NADH + Trans-3-cis-11-vacceoyl-[acyl-carrier protein] -> NAD+ + Cis-octadec-11-enoyl-[acyl-carrier protein] (n-C18:1) in the cytosol. Enoyl-[acyl-carrier-protein] reductase (NADH) (n-C18:1) (EC 1.3.1.9), no gene assigned.
- Acyl carrier protein + ATP + Hexadecenoate (n-C16:1) -> AMP + Cis-hexadec-9-enoyl-[acyl-carrier protein] (n-C16:1) + Diphosphate in the cytosol. Acyl-[acyl-carrier-protein] synthetase  (n-C16:1), no gene assigned.
- Acyl carrier protein + ATP + Octadecenoate (n-C18:1) -> AMP + Cis-octadec-11-enoyl-[acyl-carrier protein] (n-C18:1) + Diphosphate in the cytosol. Acyl-[acyl-carrier-protein] synthetase  (n-C18:1), no gene assigned.
- Acyl carrier protein + ATP + Octadecanoate (n-C18:0) -> AMP + Octadecanoyl-ACP (n-C18:0ACP) + Diphosphate in the cytosol. Acyl-[acyl-carrier-protein] synthetase  (n-C18:0) (EC 6.2.1.20), no gene assigned.
- Acyl carrier protein + ATP + Dodecanoate (n-C12:0) -> AMP + Dodecanoyl-ACP (n-C12:0ACP) + Diphosphate in the cytosol. Acyl-[acyl-carrier-protein] synthetase  (n-C12:0) (EC 6.2.1.), no gene assigned.
- Dodecanoyl-ACP (n-C12:0ACP) + H+ + Malonyl-[acyl-carrier protein] -> 3-Oxotetradecanoyl-[acyl-carrier protein] + Acyl carrier protein + CO2 in the cytosol. 3-oxoacyl-[acyl-carrier-protein] synthase (n-C14:0) (EC 2.3.1.86), encoded by WP_093256679.1 or WP_093262519.1 or WP_093262562.1.
- 3-Oxotetradecanoyl-[acyl-carrier protein] + H+ + NADPH <-> (R)-3-Hydroxytetradecanoyl-[acyl-carrier protein] + NADP+ in the cytosol. 3-oxoacyl-[acyl-carrier-protein] reductase (n-C14:0) (EC 2.3.1.86), encoded by WP_093257260.1 or WP_093257265.1 or WP_093259081.1 or WP_093261262.1 or WP_093263520.1 or WP_093263860.1.
- Acyl carrier protein + ATP + Decanoate (n-C10:0) -> AMP + Decanoyl-ACP (n-C10:0ACP) + Diphosphate in the cytosol. Acyl-[acyl-carrier-protein] synthetase  (n-C10:0) (EC 6.2.1.20), no gene assigned.
- Decanoyl-ACP (n-C10:0ACP) + H+ + Malonyl-[acyl-carrier protein] -> 3-Oxododecanoyl-[acyl-carrier protein] + Acyl carrier protein + CO2 in the cytosol. 3-oxoacyl-[acyl-carrier-protein] synthase (n-C12:0) (EC 2.3.1.86), encoded by WP_093256679.1 or WP_093262519.1 or WP_093262562.1.
- 3-Oxododecanoyl-[acyl-carrier protein] + H+ + NADPH <-> (R)-3-Hydroxydodecanoyl-[acyl-carrier protein] + NADP+ in the cytosol. 3-oxoacyl-[acyl-carrier-protein] reductase (n-C12:0) (EC 2.3.1.86), encoded by WP_093257260.1 or WP_093257265.1 or WP_093259081.1 or WP_093261262.1 or WP_093263520.1 or WP_093263860.1.
- Acyl carrier protein + ATP + Octanoate (n-C8:0) -> AMP + Octanoyl-ACP (n-C8:0ACP) + Diphosphate in the cytosol. Acyl-[acyl-carrier-protein] synthetase  (n-C8:0) (EC 6.2.1.), no gene assigned.
- H+ + Malonyl-[acyl-carrier protein] + Octanoyl-ACP (n-C8:0ACP) -> 3-Oxodecanoyl-[acyl-carrier protein] + Acyl carrier protein + CO2 in the cytosol. 3-oxoacyl-[acyl-carrier-protein] synthase (n-C10:0) (EC 2.3.1.86), encoded by WP_093256679.1 or WP_093262519.1 or WP_093262562.1.
- 3-Oxodecanoyl-[acyl-carrier protein] + H+ + NADPH <-> (R)-3-Hydroxydecanoyl-[acyl-carrier protein] + NADP+ in the cytosol. 3-oxoacyl-[acyl-carrier-protein] reductase (n-C10:0) (EC 2.3.1.86), encoded by WP_093257260.1 or WP_093257265.1 or WP_093259081.1 or WP_093261262.1 or WP_093263520.1 or WP_093263860.1.
- 2 D-Alanine + ATP <-> ADP + D-Alanyl-D-alanine + H+ + Phosphate in the cytosol. D-alanine-D-alanine ligase (reversible) (EC 6.3.2.4), encoded by WP_093257351.1 or WP_093258367.1.
- D-Alanyl-D-alanine + ATP + UDP-N-acetylmuramoyl-L-alanyl-D-gamma-glutamyl-meso-2,6-diaminopimelate -> ADP + H+ + Phosphate + UDP-N-acetylmuramoyl-L-alanyl-D-glutamyl-meso-2,6-diaminopimeloyl-D-alanyl-D-alanine in the cytosol. UDP-N-acetylmuramoyl-L-alanyl-D-glutamyl-meso-2,6-diaminopimeloyl-D-alanyl-D-alanine synthetase (EC 6.3.2.10), encoded by WP_093260124.1.
- Undecaprenyl phosphate + UDP-N-acetylmuramoyl-L-alanyl-D-glutamyl-meso-2,6-diaminopimeloyl-D-alanyl-D-alanine -> Undecaprenyl-diphospho-N-acetylmuramoyl-L-alanyl-D-glutamyl-meso-2,6-diaminopimeloyl-D-alanyl-D-alanine + UMP in the cytosol. Phospho-N-acetylmuramoyl-pentapeptide-transferase (meso-2,6-diaminopimelate) (EC 2.7.8.13), encoded by WP_093260125.1.
- UDP-N-acetyl-D-glucosamine + Undecaprenyl-diphospho-N-acetylmuramoyl-L-alanyl-D-glutamyl-meso-2,6-diaminopimeloyl-D-alanyl-D-alanine -> H+ + Undecaprenyl-diphospho-N-acetylmuramoyl-(N-acetylglucosamine)-L-ala-D-glu-meso-2,6-diaminopimeloyl-D-ala-D-ala + UDP in the cytosol. UDP-N-acetylglucosamine-N-acetylmuramyl-(pentapeptide)pyrophosphoryl-undecaprenol N-acetylglucosamine transferase (EC 2.4.1.227), encoded by WP_093260129.1.
- Ethanolamine -> Acetaldehyde + Ammonium in the cytosol. Ethanolamine ammonia-lyase (EC 4.3.1.7), no gene assigned.
- Decanoyl-CoA (n-C10:0CoA) + H2O -> CoA + Decanoate (n-C10:0) + H+ in the cytosol. Fatty-acid-CoA thioesterase (decanoate) (EC 3.1.2.2), encoded by WP_093263189.1.
- H2O + Octanoyl-CoA (n-C8:0CoA) -> CoA + H+ + Octanoate (n-C8:0) in the cytosol. Fatty-acid-CoA thioesterase (octanoate), encoded by WP_093263189.1.
- ATP [cytosol] + CoA [cytosol] + Dodecanoate (n-C12:0) [periplasm] + H+ [periplasm] -> AMP [cytosol] + Dodecanoyl-CoA (n-C12:0CoA) [cytosol] + H+ [cytosol] + Diphosphate [cytosol]. Fatty-acid-CoA ligase (dodecanoate transport via vectoral Co-A coupling), encoded by WP_093260419.1.
- Dodecanoyl-CoA (n-C12:0CoA) + H2O -> CoA + Dodecanoate (n-C12:0) + H+ in the cytosol. Fatty-acid-CoA thioesterase (dodecanoate) (EC 3.1.2.2), encoded by WP_093263189.1.
- ATP [cytosol] + CoA [cytosol] + H+ [periplasm] + Tetradecanoate (n-C14:0) [periplasm] -> AMP [cytosol] + H+ [cytosol] + Diphosphate [cytosol] + Tetradecanoyl-CoA (n-C14:0CoA) [cytosol]. Fatty-acid-CoA ligase (tetradecanoate transport via vectoral Co-A coupling), encoded by WP_093260419.1.
- H2O + Tetradecanoyl-CoA (n-C14:0CoA) -> CoA + H+ + Tetradecanoate (n-C14:0) in the cytosol. Fatty-acid-CoA thioesterase (tetradecanoate) (EC 3.1.2.2), encoded by WP_093263189.1.
- ATP [cytosol] + CoA [cytosol] + H+ [periplasm] + Tetradecenoate (n-C14:1) [periplasm] -> AMP [cytosol] + H+ [cytosol] + Diphosphate [cytosol] + Tetradecenoyl-CoA (n-C14:1CoA) [cytosol]. Fatty-acid-CoA ligase (tetradecenoate transport via vectoral Co-A coupling), encoded by WP_093260419.1.
- H2O + Tetradecenoyl-CoA (n-C14:1CoA) -> CoA + H+ + Tetradecenoate (n-C14:1) in the cytosol. Fatty-acid-CoA thioesterase (tetradecenoate), encoded by WP_093263189.1.
- ATP [cytosol] + CoA [cytosol] + H+ [periplasm] + Hexadecanoate (n-C16:0) [periplasm] -> AMP [cytosol] + H+ [cytosol] + Palmitoyl-CoA (n-C16:0CoA) [cytosol] + Diphosphate [cytosol]. Fatty-acid-CoA ligase (hexadecanoate transport via vectoral Co-A coupling), encoded by WP_093260419.1.
- H2O + Palmitoyl-CoA (n-C16:0CoA) -> CoA + H+ + Hexadecanoate (n-C16:0) in the cytosol. Fatty-acid-CoA thioesterase (hexadecanoate) (EC 3.1.2.22), encoded by WP_093263189.1.
- ATP [cytosol] + CoA [cytosol] + H+ [periplasm] + Hexadecenoate (n-C16:1) [periplasm] -> AMP [cytosol] + H+ [cytosol] + Hexadecenoyl-CoA (n-C16:1CoA) [cytosol] + Diphosphate [cytosol]. Fatty-acid-CoA ligase (hexadecenoate transport via vectoral Co-A coupling), encoded by WP_093260419.1.
- H2O + Hexadecenoyl-CoA (n-C16:1CoA) -> CoA + H+ + Hexadecenoate (n-C16:1) in the cytosol. Fatty-acid-CoA thioesterase (hexadecenoate), encoded by WP_093263189.1.
- ATP [cytosol] + CoA [cytosol] + H+ [periplasm] + Octadecanoate (n-C18:0) [periplasm] -> AMP [cytosol] + H+ [cytosol] + Diphosphate [cytosol] + Stearoyl-CoA (n-C18:0CoA) [cytosol]. Fatty-acid-CoA ligase (octadecanoate transport via vectoral Co-A coupling), encoded by WP_093260419.1.
- H2O + Stearoyl-CoA (n-C18:0CoA) -> CoA + H+ + Octadecanoate (n-C18:0) in the cytosol. Fatty-acid-CoA thioesterase (octadecanoate) (EC 3.1.2.2), encoded by WP_093263189.1.
- ATP [cytosol] + CoA [cytosol] + H+ [periplasm] + Octadecenoate (n-C18:1) [periplasm] -> AMP [cytosol] + H+ [cytosol] + Octadecenoyl-CoA (n-C18:1CoA) [cytosol] + Diphosphate [cytosol]. Fatty-acid-CoA ligase (octadecenoate transport via vectoral Co-A coupling), encoded by WP_093260419.1.
- H2O + Octadecenoyl-CoA (n-C18:1CoA) -> CoA + H+ + Octadecenoate (n-C18:1) in the cytosol. Fatty-acid-CoA thioesterase (octadecenoate), encoded by WP_093263189.1.
- ATP [cytosol] + CoA [cytosol] + H+ [periplasm] + Hexanoate (n-C6:0) [periplasm] -> AMP [cytosol] + H+ [cytosol] + Hexanoyl-CoA (n-C6:0CoA) [cytosol] + Diphosphate [cytosol]. Fatty-acid-CoA ligase (hexanoate transport via vectoral Co-A coupling), encoded by WP_093260419.1.
- H2O + Hexanoyl-CoA (n-C6:0CoA) -> CoA + H+ + Hexanoate (n-C6:0) in the cytosol. Fatty-acid-CoA thioesterase (hexanoate), encoded by WP_093263189.1.
- Acetyl-CoA + D-Glucosamine 1-phosphate -> N-Acetyl-D-glucosamine 1-phosphate + CoA + H+ in the cytosol. Glucosamine-1-phosphate N-acetyltransferase (EC 2.3.1.157), encoded by WP_093257891.1.
- N-Acetyl-D-glucosamine 1-phosphate + H+ + UTP -> Diphosphate + UDP-N-acetyl-D-glucosamine in the cytosol. UDP-N-acetylglucosamine diphosphorylase (EC 2.7.7.23), encoded by WP_093257891.1.
- Phosphoenolpyruvate + UDP-N-acetyl-D-glucosamine -> Phosphate + UDP-N-acetyl-3-O-(1-carboxyvinyl)-D-glucosamine in the cytosol. UDP-N-acetylglucosamine 1-carboxyvinyltransferase (EC 2.5.1.7), encoded by WP_093258627.1 or WP_093260159.1.
- H+ + NADPH + UDP-N-acetyl-3-O-(1-carboxyvinyl)-D-glucosamine -> NADP+ + UDP-N-acetylmuramate in the cytosol. UDP-N-acetylenolpyruvoylglucosamine reductase (EC 1.3.1.98), encoded by WP_093258880.1.
- L-Alanine + ATP + UDP-N-acetylmuramate -> ADP + H+ + Phosphate + UDP-N-acetylmuramoyl-L-alanine in the cytosol. UDP-N-acetylmuramoyl-L-alanine synthetase (EC 6.3.2.8), encoded by WP_093260131.1.
- ATP + D-Glutamate + UDP-N-acetylmuramoyl-L-alanine -> ADP + H+ + Phosphate + UDP-N-acetylmuramoyl-L-alanyl-D-glutamate in the cytosol. UDP-N-acetylmuramoyl-L-alanyl-D-glutamate synthetase (EC 6.3.2.9), encoded by WP_093260127.1.
- Meso-2,6-Diaminoheptanedioate + ATP + UDP-N-acetylmuramoyl-L-alanyl-D-glutamate -> ADP + H+ + Phosphate + UDP-N-acetylmuramoyl-L-alanyl-D-gamma-glutamyl-meso-2,6-diaminopimelate in the cytosol. UDP-N-acetylmuramoyl-L-alanyl-D-glutamyl-meso-2,6-diaminopimelate synthetase (EC 6.3.2.13), encoded by WP_093258936.1 or WP_093260122.1.
- D-Glucose 1-phosphate + H+ + UTP -> Diphosphate + UDPglucose in the cytosol. UTP-glucose-1-phosphate uridylyltransferase (irreversible) (EC 2.7.7.9), encoded by WP_093257918.1 or WP_093259176.1.
- H2O + 2 NAD+ + UDPglucose -> 3 H+ + 2 NADH + UDP-D-glucuronate in the cytosol. UDPglucose 6-dehydrogenase (EC 1.1.1.22), encoded by WP_093258620.1 or WP_093259166.1.
- D-Fructose 6-phosphate + L-Glutamine -> D-Glucosamine 6-phosphate + L-Glutamate in the cytosol. Glutamine-fructose-6-phosphate transaminase (EC 2.6.1.16), encoded by WP_093262046.1 or WP_093263829.1.
- D-Glucosamine 1-phosphate <-> D-Glucosamine 6-phosphate in the cytosol. Phosphoglucosamine mutase (EC 5.4.2.10), no gene assigned.
- D-Glutamate <-> L-Glutamate in the cytosol. Glutamate racemase (EC 5.1.1.3), encoded by WP_093259426.1.
- GDP + H+ + D-Mannose 1-phosphate -> GDP-D-mannose + Phosphate in the cytosol. Mannose-1-phosphate guanylyltransferase (GDP) (EC 2.7.7.22), encoded by WP_093263799.1.
- GDP-D-mannose + H2O -> GDP + H+ + D-Mannose in the cytosol. GDP-mannose mannosyl hydrolase, encoded by WP_093257696.1.
- H2O + 1D-myo-Inositol 1-phosphate -> Myo-Inositol + Phosphate in the cytosol. Myo-inositol 1-phosphatase (EC 3.1.3.25), encoded by WP_093260819.1 or WP_093262059.1 or WP_093262413.1.
- H2O + Undecaprenyl diphosphate -> H+ + Phosphate + Undecaprenyl phosphate in the cytosol. Undecaprenyl-diphosphatase, encoded by WP_093263689.1.

Subsystem: Cell Envelope Biosynthesis